Vesicle trafficking > ER export trafficking
Dioscorea dumetorum, MapMan bin assignment (PLAZA 5.0)

Identifier: 22.1
Parent bin: Vesicle trafficking
Child terms with annotated genes: Vesicle trafficking > ER export trafficking > Coat protein II (COPII) coatomer machinery (33); Vesicle trafficking > ER export trafficking > protein cargo receptor activities (14); Vesicle trafficking > ER export trafficking > vesicle tethering (10)

Vesicle trafficking > ER export trafficking > Coat protein II (COPII) coatomer machinery (33):
DDU693G0330, DDU765G0007, DDU613G0235, DDU553G0001, DDU792G0026, DDU479G0025, DDU748G0028, DDU778G0005, DDU709G0010, DDU423G0030, DDU256G0592, DDU024G0001, DDU914G0244, DDU049G0584, DDU256G0445, DDU556G0586, DDU765G0009, DDU444G0086, DDU272G0583, DDU593G0005, DDU918G0003, DDU693G0801, DDU082G0038, DDU256G0555, DDU524G0237,
DDU502G0008, DDU693G0268, DDU524G0420, DDU739G0348, DDU684G0028, DDU049G0429, DDU539G0051, DDU835G0003

Vesicle trafficking > ER export trafficking > protein cargo receptor activities (14):
- DDU049G0271
- DDU202G0016
- DDU613G0231
- DDU550G0474
- DDU059G0014
- DDU775G0330
- DDU570G0002
- DDU190G0006
- DDU469G0434
- DDU501G0031
- DDU559G0012
- DDU274G0311
- DDU550G0276
- DDU149G0004

Vesicle trafficking > ER export trafficking > vesicle tethering (10):
DDU049G0400 DDU235G0015 DDU256G0130 DDU272G0023 DDU376G0016 DDU479G0067 DDU512G0290 DDU556G0727 DDU612G0034 DDU732G0023
